Pathway: Homologous recombination - Bremerella volcania
KEGG pathway bvo03440
Organism: Bremerella volcania (Prokaryotes > Bacteria > Planctomycetota > Bremerella)
Projected from a reference pathway through KEGG orthologs, so not all of it need apply to this organism.
Class: Genetic Information Processing > Replication and repair

Genes:
recJ (Pan97_07640): Single-stranded-DNA-specific exonuclease RecJ [K07462; EC 3.1.-.-]
ssb (Pan97_44530): Single-stranded DNA-binding protein [K03111]
recO (Pan97_40730): DNA repair protein RecO [K03584]
recR (Pan97_24220): Recombination protein RecR [K06187]
recA (Pan97_13160): Protein RecA [K03553]
polA (Pan97_13460): DNA polymerase I [K02335; EC 2.7.7.7]
ruvA (Pan97_17800): Holliday junction ATP-dependent DNA helicase RuvA [K03550]
ruvB_1 (Pan97_16540): Holliday junction ATP-dependent DNA helicase RuvB [K03551; EC 5.6.2.4]
ruvB_2 (Pan97_17740): Holliday junction ATP-dependent DNA helicase RuvB [K03551; EC 5.6.2.4]
ruvC (Pan97_17810): Crossover junction endodeoxyribonuclease RuvC [K01159; EC 3.1.21.10]
recG (Pan97_13910): ATP-dependent DNA helicase RecG [K03655; EC 5.6.2.4]
dnaE (Pan97_51000): DNA polymerase III subunit alpha [K02337; EC 2.7.7.7]
dnaN (Pan97_00020): DNA polymerase III subunit beta [K02338; EC 2.7.7.7]
dnaX_1 (Pan97_24240): DNA polymerase III subunit tau [K02343; EC 2.7.7.7]
Pan97_13300: DNA polymerase III subunit delta [K02340; EC 2.7.7.7]
dnaX_2 (Pan97_41320): DNA polymerase III subunit tau [K02341; EC 2.7.7.7]
priA (Pan97_13880): Primosomal protein N' [K04066; EC 5.6.2.4]
